Organism: Carpinus fangiana
Source: MapMan bin assignment (PLAZA 5.0)

Genes assigned to this bin (2):
- Cfa019371
- Cfa027216

MapMan bin: Amino acid metabolism > degradation > gamma-aminobutyrate (GABA) > succinate formation > NAD-dependent succinic semialdehyde dehydrogenase
Identifier: 4.2.2.2.1
Parent bin: Amino acid metabolism > degradation > gamma-aminobutyrate (GABA) > succinate formation
